A KEGG organism pathway
Organism: Fervidobacterium islandicum (Prokaryotes > Bacteria > Thermotogota > Fervidobacterium)
Derived from the reference map by orthology, which does not show that the pathway is active here.

Reactions:
  (Indol-3-yl)acetamide => Indole-3-acetate. (Indol-3-yl)acetamide + H2O <=> Indole-3-acetate + Ammonia (R03096, EC 3.5.1.4). Catalysed by amidase: NA23_00850.
  2-Oxoadipate => Glutaryl-CoA. 2-Oxoadipate + CoA + NAD+ <=> Glutaryl-CoA + CO2 + NADH + H+ (R01933, EC 1.2.1.-). Catalysed by dihydrolipoyl dehydrogenase: lpdA (NA23_03995).
  Acetoacetyl-CoA => Acetyl-CoA. 2 Acetyl-CoA <=> CoA + Acetoacetyl-CoA (R00238, EC 2.3.1.9). Catalysed by acetyl-CoA C-acetyltransferase: NA23_01200.

Name of this pathway: Tryptophan metabolism - Fervidobacterium islandicum
KEGG pathway fia00380
Class: Metabolism > Amino acid metabolism
